Organism: Lactuca sativa
Source: MapMan bin assignment (PLAZA 5.0)

Genes assigned to this bin (1):
- Lsat_1_v5_gn_1_56161

MapMan bin: RNA processing > mRNA silencing > transacting siRNA pathway > DRB4-DRB7.1 dsRNA-binding regulator complex > component DRB4
Identifier: 16.9.1.4.1
Parent bin: RNA processing > mRNA silencing > transacting siRNA pathway > DRB4-DRB7.1 dsRNA-binding regulator complex
